Metabolic network rhea_SYNE7 of Synechococcus elongatus (strain ATCC 33912 / PCC 7942 / FACHB-805) (Anacystis nidulans R2): one group of reactions.

- hydroxymethylbilane synthase: hydroxymethylbilane + 4 NH4(+) <=> 4 porphobilinogen + H2O [generic compartment 1]. Genes: Synpcc7942_0967
- 3-phosphoshikimate 1-carboxyvinyltransferase: 3-phosphoshikimate + phosphoenolpyruvate <=> 5-O-(1-carboxyvinyl)-3-phosphoshikimate + phosphate [generic compartment 1]. Genes: Synpcc7942_0232
- 15-cis-phytoene synthase: 2 diphosphate + 15-cis-phytoene <=> 2 (2E,6E,10E)-geranylgeranyl diphosphate [generic compartment 1]. Genes: Synpcc7942_1984
- 6,7-dimethyl-8-ribityllumazine synthase: 6,7-dimethyl-8-(1-D-ribityl)lumazine + H(+) + phosphate + 2 H2O <=> 5-amino-6-(D-ribitylamino)uracil + (2S)-2-hydroxy-3-oxobutyl phosphate [generic compartment 1]. Genes: Synpcc7942_2244
- tRNA dimethylallyltransferase: adenosine(37) in tRNA + dimethylallyl diphosphate <=> N(6)-dimethylallyladenosine(37) in tRNA + diphosphate [generic compartment 1]. Genes: Synpcc7942_2490
- phosphatidylglycerol--prolipoprotein diacylglyceryl transferase: L-cysteinyl-[prolipoprotein] + a 1,2-diacyl-sn-glycero-3-phospho-(1'-sn-glycerol) <=> an S-1,2-diacyl-sn-glyceryl-L-cysteinyl-[prolipoprotein] + sn-glycerol 1-phosphate [generic compartment 1]. Genes: Synpcc7942_1230
- spermidine synthase: S-methyl-5'-thioadenosine + spermidine + H(+) <=> S-adenosyl 3-(methylsulfanyl)propylamine + putrescine [generic compartment 1]. Genes: Synpcc7942_0628
- quinolinate synthase: iminosuccinate + dihydroxyacetone phosphate <=> H(+) + quinolinate + phosphate + 2 H2O [generic compartment 1]. Genes: Synpcc7942_1448
- heme o synthase: diphosphate + Fe(II)-heme o <=> (2E,6E)-farnesyl diphosphate + heme b + H2O [generic compartment 1]. Genes: Synpcc7942_2600
- 3-deoxy-8-phosphooctulonate synthase: D-arabinose 5-phosphate + phosphoenolpyruvate + H2O <=> 3-deoxy-alpha-D-manno-2-octulosonate-8-phosphate + phosphate [generic compartment 1]. Genes: Synpcc7942_2289
- 5-amino-6-(D-ribitylamino)uracil--L-tyrosine 4-hydroxyphenyl transferase: 5'-deoxyadenosine + 5-amino-5-(4-hydroxybenzyl)-6-(D-ribitylimino)-5,6-dihydrouracil + 2-iminoacetate + H(+) + L-methionine <=> S-adenosyl-L-methionine + L-tyrosine + 5-amino-6-(D-ribitylamino)uracil [generic compartment 1]. Genes: Synpcc7942_0686
- methionine adenosyltransferase: diphosphate + S-adenosyl-L-methionine + phosphate <=> ATP + L-methionine + H2O [generic compartment 1]. Genes: Synpcc7942_2463
- cysteine synthase: hydrogen sulfide + O-acetyl-L-serine <=> acetate + L-cysteine [generic compartment 1]. Genes: Synpcc7942_B2664

Group: Transferases: transferring alkyl or aryl groups, other than methyl groups (EC 2.5)
